Glycosaminoglycan biosynthesis - chondroitin sulfate / dermatan sulfate - Argiope bruennichi (wasp spider)
KEGG pathway abru00532
Organism: Argiope bruennichi (wasp spider) (Eukaryotes > Animals > other Arthropods > Chelicerates)
The steps and any description are KEGG's general ones. This genome's genes are matched to them by orthology.
Class: Metabolism > Glycan biosynthesis and metabolism

[Glycosaminoglycan biosynthesis, linkage tetrasaccharide (module M00057, complete in this genome)]
Step 1: [Protein]-L-serine => (Xyl)1 (Ser)1. UDP-D-xylose + [Protein]-L-serine <=> UDP + G00154 (R05925, EC 2.4.2.26). Catalysed by protein xylosyltransferase: 129965812.
Step 2: (Xyl)1 (Ser)1 => (Gal)1 (Xyl)1 (Ser)1. UDP-D-galactose + G00154 <=> UDP + G00155 (R05926, EC 2.4.1.133). Catalysed by xylosylprotein 4-beta-galactosyltransferase: beta4GalT7 (129966659).
Step 3: (Gal)1 (Xyl)1 (Ser)1 => (Gal)2 (Xyl)1 (Ser)1. UDP-D-galactose + G00155 <=> UDP + G00156 (R05927, EC 2.4.1.134). Catalysed by galactosylxylosylprotein 3-beta-galactosyltransferase: 129985196.
Step 4: (Gal)2 (Xyl)1 (Ser)1 => (Gal)2 (GlcA)1 (Xyl)1 (Ser)1. UDP-D-glucuronate + G00156 <=> UDP + G00157 (R05928, EC 2.4.1.135). Catalysed by galactosylgalactosylxylosylprotein 3-beta-glucuronosyltransferase 3: 129975780.

[Glycosaminoglycan biosynthesis, chondroitin sulfate backbone (module M00058, complete in this genome)]
Step 1: (Gal)2 (GlcA)1 (Xyl)1 (Ser)1 => (Gal)2 (GalNAc)1 (GlcA)1 (Xyl)1 (Ser)1. UDP-N-acetyl-D-galactosamine + G00157 <=> UDP + G00158 (R05929, EC 2.4.1.174). Catalysed by chondroitin sulfate N-acetylgalactosaminyltransferase 1/2: 129969547, 129962101.
Step 2: (Gal)2 (GalNAc)1 (GlcA)1 (Xyl)1 (Ser)1 => (Gal)2 (GalNAc)1 (GlcA)2 (Xyl)1 (Ser)1. UDP-D-glucuronate + G00158 <=> UDP + G00159 (R05931, EC 2.4.1.226). Catalysed by chondroitin polymerizing factor: Chpf (129967082); chondroitin sulfate synthase: Chsy (129961779).
Step 3: (Gal)2 (GalNAc)1 (GlcA)2 (Xyl)1 (Ser)1 => (Gal)2 (GalNAc)2 (GlcA)2 (Xyl)1 (Ser)1. UDP-N-acetyl-D-galactosamine + G00159 <=> UDP + G00160 (R05932, EC 2.4.1.175). Catalysed by chondroitin polymerizing factor: Chpf; chondroitin sulfate synthase: Chsy.

[Other genes on the map]
- 129964265: carbohydrate sulfotransferase 11-like [K01017; EC 2.8.2.5]

[Modules complete in this genome]
- Glycosaminoglycan biosynthesis, linkage tetrasaccharide (M00057)
- Glycosaminoglycan biosynthesis, chondroitin sulfate backbone (M00058)
